2-deoxy-D-ribose 1-phosphate degradation in Corallococcus interemptor

Class: Carbohydrate degradation. Proteins placed by automatic annotation (unreviewed entries).

Sub-pathway: D-glyceraldehyde 3-phosphate and acetaldehyde from 2-deoxy-alpha-D-ribose 1-phosphate
Step 2 of 2: deoxyribose-phosphate aldolase (EC 4.1.2.4). Genes: deoC (D7X96_20920, A0A3A8QDJ5)
  2-deoxy-D-ribose 5-phosphate = D-glyceraldehyde 3-phosphate + acetaldehyde [RHEA:12821]
